L-isoleucine biosynthesis in Lactococcus protaetiae

Class: Amino-acid biosynthesis. Proteins placed by automatic annotation (unreviewed entries).

Sub-pathway: 2-oxobutanoate from L-threonine
Step 1 of 1: threonine ammonia-lyase (EC 4.3.1.19). Genes: ilvA (FLP15_08820, A0A514ZBM7)
  L-threonine = 2-oxobutanoate + NH4(+) [RHEA:22108]

Sub-pathway: L-isoleucine from 2-oxobutanoate
Step 1 of 4: acetolactate synthase (EC 2.2.1.6). Genes: ilvN (FLP15_08830, A0A514Z9H0), FLP15_08835 (A0A514Z9H4)
  2 pyruvate + H(+) = (2S)-2-acetolactate + CO2 [RHEA:25249]
Step 2 of 4: ketol-acid reductoisomerase (NADP(+)) (EC 1.1.1.86); ketol-acid reductoisomerase [NAD(P)(+)] (EC 1.1.1.383). Genes: ilvC (FLP15_08825, A0A514Z9K9)
  (2R)-2,3-dihydroxy-3-methylbutanoate + NADP(+) = (2S)-2-acetolactate + NADPH + H(+) [RHEA:22068]
  (2R,3R)-2,3-dihydroxy-3-methylpentanoate + NADP(+) = (S)-2-ethyl-2-hydroxy-3-oxobutanoate + NADPH + H(+) [RHEA:13493]
Step 3 of 4: dihydroxy-acid dehydratase (EC 4.2.1.9). Genes: ilvD (FLP15_08840, A0A514Z9J4)
  (2R,3R)-2,3-dihydroxy-3-methylpentanoate = (S)-3-methyl-2-oxopentanoate + H2O [RHEA:27694]
  (2R)-2,3-dihydroxy-3-methylbutanoate = 3-methyl-2-oxobutanoate + H2O [RHEA:24809]
Step 4 of 4: branched-chain-amino-acid transaminase (EC 2.6.1.42). Genes: FLP15_09360 (A0A514Z9S2)
  L-isoleucine + 2-oxoglutarate = (S)-3-methyl-2-oxopentanoate + L-glutamate [RHEA:24801]
  L-leucine + 2-oxoglutarate = 4-methyl-2-oxopentanoate + L-glutamate [RHEA:18321]
  L-valine + 2-oxoglutarate = 3-methyl-2-oxobutanoate + L-glutamate [RHEA:24813]
